Pathway: Systemic lupus erythematosus - Leptonychotes weddellii (Weddell seal)
KEGG pathway lww05322
Organism: Leptonychotes weddellii (Weddell seal) (Eukaryotes > Animals > Mammals > Carnivora)
The steps and any description are KEGG's general ones. This genome's genes are matched to them by orthology.
Class: Human Diseases > Immune disease

Systemic lupus erythematosus (SLE) is a prototypic autoimmune disease characterised by the production of IgG autoantibodies that are specific for self-antigens, such as DNA, nuclear proteins and certain cytoplasmic components, in association with a diverse array of clinical manifestations. The primary pathological findings in patients with SLE are those of inflammation, vasculitis, immune complex deposition, and vasculopathy. Immune complexes comprising autoantibody and self-antigen is deposited particulary in the renal glomeruli and mediate a systemic inflammatory response by activating complement or via Fc{gamma}R-mediated neutrophil and macrophage activation. Activation of complement (C5) leads to injury both through formation of the membrane attack complex (C5b-9) or by generation of the anaphylatoxin and cell activator C5a. Neutrophils and macrophages cause tissue injury by the release of oxidants and proteases.

Interactions and regulation (reference wiring, genes placed by orthology):
The complex of C1S + C1QA/C1QB/C1QC + C1R activates the complex of 102747090 [C4] + C2.
The complex of 102747090 [C4] + C2 activates C3.
CD80/CD86 activates CD28.
CD40LG activates CD40.

Genes:
102725822: cathepsin G [K01319; EC 3.4.21.20]
102729363: LOW QUALITY PROTEIN: neutrophil elastase [K01327; EC 3.4.21.37]
C1R (102737696): complement C1r subcomponent isoform X2 [K01330; EC 3.4.21.41]
C1S (102736987): complement C1s subcomponent [K01331; EC 3.4.21.42]
C2 (102735390): complement C2 isoform X1 [K01332; EC 3.4.21.43]
TNF (102743506): tumor necrosis factor [K03156]
CD40 (102732296): tumor necrosis factor receptor superfamily member 5 isoform X9 [K03160]
CD40LG (102732111): CD40 ligand isoform X1 [K03161]
C1QA (102731788): complement C1q subcomponent subunit A [K03986]
C1QB (102732686): complement C1q subcomponent subunit B [K03987]
C1QC (102732382): complement C1q subcomponent subunit C [K03988]
102747090: complement C4-B [K03989]
C3 (102735244): complement C3 [K03990]
C5 (102729346): complement C5 [K03994]
C6 (102749704): complement component 6 [K03995]
C7 (102750291): complement component 7 [K03996]
C8A (102748975): complement component 8 subunit alpha [K03997]
C8B (102750453): complement component 8 subunit beta [K03998]
C8G (102736134): complement component 8 subunit gamma [K03999]
C9 (102734358): complement component 9 [K04000]
IFNG (102733689): interferon gamma [K04687]
GRIN2A (102749455): glutamate receptor ionotropic, NMDA 2A [K05209]
GRIN2B (102736063): glutamate receptor ionotropic, NMDA 2B [K05210]
CD80 (102742353): T-lymphocyte activation antigen CD80 isoform X1 [K05412]
CD86 (102729117): T-lymphocyte activation antigen CD86 [K05413]
IL10 (102744308): interleukin-10 [K05443]
ACTN4 (102729958): alpha-actinin-4 isoform X1 [K05699]
102741790: alpha-actinin-1 [K05699]
102744230: alpha-actinin-1 isoform X1 [K05699]
102735873: low affinity immunoglobulin gamma Fc region receptor III-like [K06463]
CD28 (102736415): T-cell-specific surface glycoprotein CD28 [K06470]
FCGR1A (102742870): high affinity immunoglobulin gamma Fc receptor I-like [K06498]
102733188: HLA class II histocompatibility antigen, DP alpha 1 chain-like isoform X1 [K06752]
102734456: HLA class II histocompatibility antigen, DO alpha chain [K06752]
102740784: HLA class II histocompatibility antigen, DR alpha chain [K06752]
102741082: DLA class II histocompatibility antigen, DR-1 beta chain isoform X1 [K06752]
102747192: HLA class II histocompatibility antigen, DQ alpha 1 chain-like [K06752]
102747485: HLA class II histocompatibility antigen, DQ beta 2 chain isoform X1 [K06752]
102748173: H-2 class II histocompatibility antigen, E-S beta chain-like [K06752]
102748462: HLA class II histocompatibility antigen, DO beta chain isoform X2 [K06752]
102750166: HLA class II histocompatibility antigen, DM beta chain [K06752]
102750454: HLA class II histocompatibility antigen, DM alpha chain [K06752]
TRIM21 (102732669): E3 ubiquitin-protein ligase TRIM21 isoform X1 [K10651; EC 2.3.2.27]
SNRPB (102748145): small nuclear ribonucleoprotein-associated proteins B and B' [K11086]
SNRPD1 (102735955): small nuclear ribonucleoprotein Sm D1 [K11087]
RO60 (102736418): 60 kDa SS-A/Ro ribonucleoprotein [K11089]
SSB (102731876): lupus La protein [K11090]
102726670: histone H2A type 1-H-like [K11251]
102739497: histone H2A type 1-C [K11251]
102742495: histone H2A type 1-B/E [K11251]
102747282: histone H2A type 1-C [K11251]
102749658: histone H2A type 1-E-like [K11251]
102751118: histone H2A type 1-C-like [K11251]
102728431: histone H2B type 1-N-like [K11252]
102745317: histone H2B type 2-E [K11252]
102745769: histone H2B type 1 isoform X1 [K11252]
102747573: histone H2B type 1-K [K11252]
H3-3B (102730819): histone H3.3 [K11253]
102731039: histone H3.3-like [K11253]
H3-4 (102731592): histone H3.1 isoform X1 [K11253]
102746547: histone H3 [K11253]
102730558: histone H4 [K11254]
102749059: histone H4 [K11254]
H4C16 (102751108): histone H4 [K11254]
